3,4-dihydroxybenzoate biosynthesis in Bradyrhizobium neotropicale

Class: Aromatic compound metabolism. Proteins placed by automatic annotation (unreviewed entries).

Sub-pathway: 3,4-dihydroxybenzoate from 3-dehydroquinate
Step 2 of 2: 3-dehydroshikimate dehydratase (EC 4.2.1.118). Genes: AXW67_15845 (A0A176Z390)
  3-dehydroshikimate = 3,4-dihydroxybenzoate + H2O [RHEA:24848]
